Acetyl-CoA biosynthesis in Kibdelosporangium aridum

Class: Metabolic intermediate biosynthesis. Proteins placed by automatic annotation (unreviewed entries).

Sub-pathway: acetyl-CoA from acetate
Step 1 of 2: acetate kinase (EC 2.7.2.1). Genes: ackA (SAMN05661093_01004, A0A1W2AP28), ackA (SAMN05661093_10732, A0A1Y5YAJ0)
  acetate + ATP = acetyl phosphate + ADP [RHEA:11352]
